# Peptidoglycan biosynthesis - Allofrancisella heilbronnii W12-1067
KEGG pathway ahei00550
Organism: Allofrancisella heilbronnii W12-1067
Genes are placed on KEGG's reference pathway by orthology. The organism may not use every step.
Only part of this genome's gene assignments is listed here.
Class: Metabolism > Glycan biosynthesis and metabolism

Peptidoglycan is a macromolecule made of long aminosugar strands cross-linked by short peptides. It forms the cell wall in bacteria surrounding the cytoplasmic membrane. The glycan strands are typically comprised of repeating N-acetylglucosamine (GlcNAc) and N-acetylmuramic acid (MurNAc) disaccharides. Each MurNAc is linked to a peptide of three to five amino acid residues. Disaccharide subunits are first assembled on the cytoplasmic side of the bacterial membrane on a polyisoprenoid anchor (lipid I and II). Polymerization of disaccharide subunits by transglycosylases and cross-linking of glycan strands by transpeptidases occur on the other side of the membrane. Bacterial cell wall biosynthesis inhibitors form a major class of antibiotics.

## Reactions
- UDP-N-acetyl-alpha-D-glucosamine => UDP-N-acetyl-3-(1-carboxyvinyl)-D-glucosamine. Phosphoenolpyruvate + UDP-N-acetyl-alpha-D-glucosamine <=> UDP-N-acetyl-3-(1-carboxyvinyl)-D-glucosamine + Orthophosphate (R00660, EC 2.5.1.7). Catalysed by UDP-N-acetylglucosamine 1-carboxyvinyltransferase: FRA_06325.
- D-Alanine <=> D-Alanyl-D-alanine. ATP + 2 D-Alanine <=> ADP + Orthophosphate + D-Alanyl-D-alanine (R01150, EC 6.3.2.4). Catalysed by D-alanine-D-alanine ligase: FRA_00455.

## Other genes on the map
- FRA_05200: cell division protein FtsI (penicillin-binding protein 3) [K03587; EC 3.4.16.4]
